Gravitropism under normal or artificial gravity environments

Organism: Secale cereale
Source: Plant Reactome R-SCR-9826798; GO: gravitropism (GO:0009630)

Inferred computationally, by protein orthology, from the curated rice pathway; names of forms and residue numbers follow that pathway's proteins.

Part of: Responses to stimuli: abiotic stimuli and stresses
Contains the pathways:
- Regulation of seed germination and coleoptile growth under submergence and normal gravity environment
- Root gravitropism
- Shoot gravitropism: development, growth, and architecture of shoot in response to gravity

Genes (sub-pathways included) (142): SECCE1Rv1G0012140, SECCE1Rv1G0014370, SECCE1Rv1G0015540, SECCE1Rv1G0021820, SECCE1Rv1G0023290, SECCE1Rv1G0025680, SECCE1Rv1G0034090, SECCE1Rv1G0036090, SECCE1Rv1G0042480, SECCE1Rv1G0043150, SECCE1Rv1G0044110, SECCE1Rv1G0044930, SECCE1Rv1G0047670, SECCE1Rv1G0049540, SECCE1Rv1G0050440, SECCE1Rv1G0054380, SECCE1Rv1G0060570, SECCE2Rv1G0064430, SECCE2Rv1G0073510, SECCE2Rv1G0075100, SECCE2Rv1G0087440, SECCE2Rv1G0089740, SECCE2Rv1G0096830, SECCE2Rv1G0099350, SECCE2Rv1G0104270, SECCE2Rv1G0111970, SECCE2Rv1G0117070, SECCE2Rv1G0117080, SECCE2Rv1G0117260, SECCE2Rv1G0118510, SECCE2Rv1G0120990, SECCE2Rv1G0123250, SECCE2Rv1G0133810, SECCE3Rv1G0152160, SECCE3Rv1G0152190, SECCE3Rv1G0157310, SECCE3Rv1G0160560, SECCE3Rv1G0161170, SECCE3Rv1G0162640, SECCE3Rv1G0170470, SECCE3Rv1G0171090, SECCE3Rv1G0182980, SECCE3Rv1G0184180, SECCE3Rv1G0187400, SECCE3Rv1G0188140, SECCE3Rv1G0196160, SECCE3Rv1G0196670, SECCE3Rv1G0212680, SECCE4Rv1G0219020, SECCE4Rv1G0219530, SECCE4Rv1G0221050, SECCE4Rv1G0230650, SECCE4Rv1G0231310, SECCE4Rv1G0239650, SECCE4Rv1G0244430, SECCE4Rv1G0249360, SECCE4Rv1G0251840, SECCE4Rv1G0259680, SECCE4Rv1G0261760, SECCE4Rv1G0263760, SECCE4Rv1G0267710, SECCE4Rv1G0267950, SECCE4Rv1G0269060, SECCE4Rv1G0272640, SECCE4Rv1G0277040, SECCE4Rv1G0296140, SECCE5Rv1G0299380, SECCE5Rv1G0300460, SECCE5Rv1G0310280, SECCE5Rv1G0310950, SECCE5Rv1G0311070, SECCE5Rv1G0317660, SECCE5Rv1G0318640, SECCE5Rv1G0320110, SECCE5Rv1G0323170, SECCE5Rv1G0324060, SECCE5Rv1G0324080, SECCE5Rv1G0327840, SECCE5Rv1G0337280, SECCE5Rv1G0340750, SECCE5Rv1G0341110, SECCE5Rv1G0345260, SECCE5Rv1G0364080, SECCE5Rv1G0374950, SECCE5Rv1G0374960, SECCE6Rv1G0385970, SECCE6Rv1G0390050, SECCE6Rv1G0391310, SECCE6Rv1G0400380, SECCE6Rv1G0400390, SECCE6Rv1G0400560, SECCE6Rv1G0401920, SECCE6Rv1G0402890, SECCE6Rv1G0402950, SECCE6Rv1G0404640, SECCE6Rv1G0405380, SECCE6Rv1G0405530, SECCE6Rv1G0405800, SECCE6Rv1G0406970, SECCE6Rv1G0409160, SECCE6Rv1G0410840, SECCE6Rv1G0439530, SECCE6Rv1G0446330, SECCE6Rv1G0448430, SECCE7Rv1G0458450, SECCE7Rv1G0458460, SECCE7Rv1G0458470, SECCE7Rv1G0458480, SECCE7Rv1G0458490, SECCE7Rv1G0458500, SECCE7Rv1G0465150, SECCE7Rv1G0468390, SECCE7Rv1G0469010, SECCE7Rv1G0469020, SECCE7Rv1G0469190, SECCE7Rv1G0469200, SECCE7Rv1G0470390, SECCE7Rv1G0470770, SECCE7Rv1G0475850, SECCE7Rv1G0478930, SECCE7Rv1G0481970, SECCE7Rv1G0482260, SECCE7Rv1G0484130, SECCE7Rv1G0486250, SECCE7Rv1G0486360, SECCE7Rv1G0487760, SECCE7Rv1G0490980, SECCE7Rv1G0496410, SECCE7Rv1G0497230, SECCE7Rv1G0497540, SECCE7Rv1G0497610, SECCE7Rv1G0506620, SECCE7Rv1G0507040, SECCE7Rv1G0514850, SECCE7Rv1G0514860, SECCE7Rv1G0514870, SECCE7Rv1G0514910, SECCE7Rv1G0514920, SECCE7Rv1G0518720, SECCEUnv1G0532080, SECCEUnv1G0535450, SECCEUnv1G0558350
Oryza sativa Japonica Group genes: CPK13, CPK5, RBOHE, RBOHF